# Folate transport and metabolism - Mycoplasma amphoriforme
KEGG pathway mamp04981
Organism: Mycoplasma amphoriforme (Prokaryotes > Bacteria > Mycoplasmatota > Mycoplasma)
Derived from the reference map by orthology, which does not show that the pathway is active here.
Class: Organismal Systems > Digestive system

Genes
* MAMA39_05640: unnamed protein product [K01934; EC 6.3.3.2]
* MAMA39_01290: unnamed protein product [K00600; EC 2.1.2.1]
* MAMA39_01970: unnamed protein product [K00560; EC 2.1.1.45]
